Organism: Mus musculus (translated from human by orthology)
Modification: demethylation

Substrates and sites (the sources may list a subunit or partner of the modifying enzyme):
- H3-3a; H3-3b: Lys10 [SIGNOR; PMID 16603237]
- H3c1; H3c8; H3c10; H3c11: Lys10 [SIGNOR; PMID 16603237]
- H3c2; H3c3; H3c4; H3c6; H3c7; H3c13; H3c14; H3c15: Lys10 [SIGNOR; PMID 16603237]

Enzyme: Kdm3b
Protein name: Lysine-specific demethylase 3B